Organism: Carpinus fangiana
Source: MapMan bin assignment (PLAZA 5.0)

Genes assigned to this bin (1):
- Cfa011778

MapMan bin: Protein modification > acetylation > NatB N-terminal acetylase complex > auxiliary component NAA25
Identifier: 18.2.2.2
Parent bin: Protein modification > acetylation > NatB N-terminal acetylase complex
